A KEGG organism pathway
Organism: Acipenser ruthenus (sterlet) (Eukaryotes > Animals > Fishes > other Actinopterygii)
Derived from the reference map by orthology, which does not show that the pathway is active here.

## Reactions
  Sulfate <=> Adenylyl sulfate. ATP + Sulfate <=> Diphosphate + Adenylyl sulfate (R00529, EC 2.7.7.4). Catalysed by 3'-phosphoadenosine 5'-phosphosulfate synthase: 117408699, 117415196, 117418241, 117421429.
  Adenylyl sulfate => 3'-Phosphoadenylyl sulfate. ATP + Adenylyl sulfate <=> ADP + 3'-Phosphoadenylyl sulfate (R00509, EC 2.7.1.25). Catalysed by 3'-phosphoadenosine 5'-phosphosulfate synthase: 117408699, 117415196, 117418241, 117421429.
  3'-Phosphoadenylyl sulfate => Adenylyl sulfate. 3'-Phosphoadenylyl sulfate + H2O <=> Adenylyl sulfate + Orthophosphate (R00508, EC 3.1.3.7). Catalysed by 3'(2'), 5'-bisphosphate nucleotidase: bpnt1 (117402424); Golgi-resident PAP phosphatase: bpnt2 (117395015).
  Sulfite => Sulfate. Sulfite + Oxygen + H2O <=> Sulfate + Hydrogen peroxide (R00533, EC 1.8.3.1). Catalysed by sulfite oxidase: 117401088, 117966892.
  Hydrogen sulfide => S-Sulfanylglutathione. Hydrogen sulfide + Glutathione + Quinone <=> S-Sulfanylglutathione + Hydroquinone (R11929, EC 1.8.5.8). Catalysed by eukaryotic sulfide quinone oxidoreductase: 117429902, 117963045.
  S-Sulfanylglutathione => Sulfite. S-Sulfanylglutathione + Oxygen + H2O <=> Glutathione + Sulfite (R08678, EC 1.13.11.18). Catalysed by sulfur dioxygenase: 117433799, 117964786.
  Methanethiol => Hydrogen sulfide. Methanethiol + Oxygen + H2O <=> Hydrogen sulfide + Formaldehyde + Hydrogen peroxide (R01851, EC 1.8.3.4). Catalysed by methanethiol oxidase: 117395122, 117965128.

This pathway is Sulfur metabolism - Acipenser ruthenus (sterlet).
KEGG pathway arut00920
Class: Metabolism > Energy metabolism

Sulfur is an essential element for life and the metabolism of organic sulfur compounds plays an important role in the global sulfur cycle. Sulfur occurs in various oxidation states ranging from +6 in sulfate to -2 in sulfide (H2S). Sulfate reduction can occur in both an energy consuming assimilatory pathway and an energy producing dissimilatory pathway. The assimilatory pathway, which is found in a wide range of organisms, produces reduced sulfur compounds for the biosynthesis of S-containing amino acids and does not lead to direct excretion of sulfide. In the dissimilatory pathway, which is restricted to obligatory anaerobic bacterial and archaeal lineages, sulfate (or sulfur) is the terminal electron acceptor of the respiratory chain producing large quantities of inorganic sulfide. Both pathways start from the activation of sulfate by reaction with ATP to form adenylyl sulfate (APS). In the assimilatory pathway APS is converted to 3'-phosphoadenylyl sulfate (PAPS) and then reduced to sulfite, and sulfite is further reduced to sulfide by the assimilatory sulfite reductase. In the dissimilatory pathway APS is directly reduced to sulfite, and sulfite is further reduced to sulfide by the dissimilatory sulfite reductase. The capacity for oxidation of sulfur is quite widespread among bacteria and archaea, comprising phototrophs and chemolithoautotrophs. The SOX (sulfur-oxidation) system is a well-known sulfur oxidation pathway and is found in both photosynthetic and non-photosynthetic sulfur-oxidizing bacteria. Green sulfur bacteria and purple sulfur bacteria carry out anoxygenic photosynthesis with reduced sulfur compounds such as sulfide and elemental sulfur, as well as thiosulfate (in some species with the SOX system), as the electron donor for photoautotrophic growth. In some chemolithoautotrophic sulfur oxidizers (such as Thiobacillus denitrificans), it has been suggested that dissimilatory sulfur reduction enzymes operate in the reverse direction, forming a sulfur oxidation pathway from sulfite to APS and then to sulfate.
